UMP biosynthesis via salvage pathway in Saccharopolyspora phatthalungensis

Class: Pyrimidine metabolism. Proteins placed by automatic annotation (unreviewed entries).

Other members. Genes: BJ970_002592 (A0A840Q8P5)
